Pathway: Teichoic acid biosynthesis - Dickeya fangzhongdai DSM 101947
KEGG pathway dfn00552
Organism: Dickeya fangzhongdai DSM 101947 (Prokaryotes > Bacteria > Enterobacteria > Dickeya)
Projected from a reference pathway through KEGG orthologs, so not all of it need apply to this organism.
Class: Metabolism > Glycan biosynthesis and metabolism

## Reactions
di-trans,poly-cis-Undecaprenyl diphosphate => di-trans,poly-cis-Undecaprenyl phosphate. di-trans,poly-cis-Undecaprenyl diphosphate + H2O <=> di-trans,poly-cis-Undecaprenyl phosphate + Orthophosphate (R05627, EC 3.6.1.27). Catalysed by undecaprenyl-diphosphatase: CVE23_17865.
D-Alanine + (DAG)1 (Glc)2 (GlcNAc)1 (Gro)2 (*)1 (P)2 => (Ala)1 (DAG)1 (Glc)2 (GlcNAc)1 (Gro)2 (*)1 (P)2. ATP + D-Alanine + G13185 <=> AMP + Diphosphate + G13186 (R12812, EC 6.1.1.13). Catalysed by D-alanine--poly(phosphoribitol) ligase subunit 1: CVE23_00565, CVE23_00570, CVE23_17240; membrane protein involved in D-alanine export: CVE23_17245; D-alanine transfer protein: CVE23_17250; D-alanine--poly(phosphoribitol) ligase subunit 2: CVE23_17235.
D-Alanine + (DAG)1 (Gal)2 (Glc)1 (Gro)2 (*)1 (P)2 => (Ala)1 (DAG)1 (Gal)2 (Glc)1 (Gro)2 (*)1 (P)2. ATP + D-Alanine + G13192 <=> AMP + Diphosphate + G13193 (R12904, EC 6.1.1.13). Catalysed by D-alanine--poly(phosphoribitol) ligase subunit 1: CVE23_00565, CVE23_00570, CVE23_17240; membrane protein involved in D-alanine export: CVE23_17245; D-alanine transfer protein: CVE23_17250; D-alanine--poly(phosphoribitol) ligase subunit 2: CVE23_17235.
UDP-N-acetyl-D-glucosamine + di-trans,poly-cis-Undecaprenyl phosphate => N-Acetyl-alpha-D-glucosaminyl-diphospho-ditrans,octacis-undecaprenol. UDP-N-acetyl-D-glucosamine + di-trans,poly-cis-Undecaprenyl phosphate <=> N-Acetyl-alpha-D-glucosaminyl-diphospho-ditrans,octacis-undecaprenol + UMP (R12859, EC 2.7.8.33). Catalysed by UDP-GlcNAc:undecaprenyl-phosphate/decaprenyl-phosphate GlcNAc-1-phosphate transferase: CVE23_21020.
D-Alanine + alpha-Glycosylated WTA => (Ala)1 (Glc)1 (GlcNAc)1 (Gro)2 (ManNAc)1 (*)1 (P)2 (PP-Und)1. ATP + D-Alanine + alpha-Glycosylated WTA <=> AMP + Diphosphate + G13180 (R12863, EC 6.1.1.13). Catalysed by D-alanine--poly(phosphoribitol) ligase subunit 1: CVE23_00565, CVE23_00570, CVE23_17240; membrane protein involved in D-alanine export: CVE23_17245; D-alanine transfer protein: CVE23_17250; D-alanine--poly(phosphoribitol) ligase subunit 2: CVE23_17235.
D-Alanine + beta-Glycosylated WTA => (Ala)1 (Glc)1 (GlcNAc)1 (Gro)1 (ManNAc)1 (Rib-ol)2 (*)1 (P)3 (PP-Und)1. ATP + D-Alanine + beta-Glycosylated WTA <=> AMP + Diphosphate + G13171 (R12867, EC 6.1.1.13). Catalysed by D-alanine--poly(phosphoribitol) ligase subunit 1: CVE23_00565, CVE23_00570, CVE23_17240; membrane protein involved in D-alanine export: CVE23_17245; D-alanine transfer protein: CVE23_17250; D-alanine--poly(phosphoribitol) ligase subunit 2: CVE23_17235.
D-Alanine + alpha-O-GlcNAcylated WTA => (Ala)1 (GlcNAc)2 (Gro)2 (ManNAc)1 (Rib-ol)1 (*)1 (P)3 (PP-Und)1. ATP + D-Alanine + alpha-O-GlcNAcylated WTA <=> AMP + Diphosphate + G13175 (R12871, EC 6.1.1.13). Catalysed by D-alanine--poly(phosphoribitol) ligase subunit 1: CVE23_00565, CVE23_00570, CVE23_17240; membrane protein involved in D-alanine export: CVE23_17245; D-alanine transfer protein: CVE23_17250; D-alanine--poly(phosphoribitol) ligase subunit 2: CVE23_17235.
D-Alanine + beta-O-GlcNAcylated WTA => (Ala)1 (GlcNAc)2 (Gro)2 (ManNAc)1 (Rib-ol)1 (*)1 (P)3 (PP-Und)1. ATP + D-Alanine + beta-O-GlcNAcylated WTA <=> AMP + Diphosphate + G13177 (R12873, EC 6.1.1.13). Catalysed by D-alanine--poly(phosphoribitol) ligase subunit 1: CVE23_00565, CVE23_00570, CVE23_17240; membrane protein involved in D-alanine export: CVE23_17245; D-alanine transfer protein: CVE23_17250; D-alanine--poly(phosphoribitol) ligase subunit 2: CVE23_17235.
D-Alanine + (GlcNAc)2 (Gro)2 (ManNAc)1 (Rib-ol)1 (*)1 (P)3 (PP-Und)1 => (Ala)1 (GlcNAc)2 (Gro)2 (ManNAc)1 (Rib-ol)1 (*)1 (P)3 (PP-Und)1. ATP + D-Alanine + G13178 <=> AMP + Diphosphate + G13179 (R12875, EC 6.1.1.13). Catalysed by D-alanine--poly(phosphoribitol) ligase subunit 1: CVE23_00565, CVE23_00570, CVE23_17240; membrane protein involved in D-alanine export: CVE23_17245; D-alanine transfer protein: CVE23_17250; D-alanine--poly(phosphoribitol) ligase subunit 2: CVE23_17235.
UDP-N-acetyl-alpha-D-glucosamine => UDP-2-acetamido-4-dehydro-2,6-dideoxyglucose. UDP-N-acetyl-alpha-D-glucosamine <=> UDP-2-acetamido-4-dehydro-2,6-dideoxyglucose + H2O (R10266, EC 4.2.1.135). Catalysed by UDP-N-acetylglucosamine 4,6-dehydratase: CVE23_03935.
